Pentose phosphate pathway in Pyrofollis japonicus YC29

Genome GCF_033097485.1 (Crenarchaeota); 1 of 8 orthologous groups present.

- RpiA, Ribose 5-phosphate isomerase A (COG0120; EC 5.3.1.6): SBG41_RS06900 (WP_317894822.1, 244 aa)
  aldehydo-D-ribose 5-phosphate = D-ribulose 5-phosphate
Not found in this genome: Zwf (COG0364), Pgl (COG0363), Gnd (COG0362), Rpe (COG0036), RpiB (COG0698), TktA (COG0021), TalB (COG0176)
